Pyridoxal 5'-phosphate salvage in Niastella yeongjuensis

Class: Cofactor metabolism. Proteins placed by automatic annotation (unreviewed entries).

Sub-pathway: pyridoxal 5'-phosphate from pyridoxine 5'-phosphate
Step 1 of 1: pyridoxal 5'-phosphate synthase (EC 1.4.3.5). Genes: pdxH (A4H97_28600, A0A1V9ET18)
  pyridoxine 5'-phosphate + O2 = pyridoxal 5'-phosphate + H2O2 [RHEA:15149]
  pyridoxamine 5'-phosphate + O2 + H2O = pyridoxal 5'-phosphate + H2O2 + NH4(+) [RHEA:15817]
